Organism: Agrococcus casei LMG 22410. Proteins placed by automatic annotation (unreviewed entries).

Sub-pathway: L-threonine from L-aspartate
Step 1 of 5: aspartate kinase (EC 2.7.2.4). Genes: CZ674_11675 (A0A1R4GFV0)
  L-aspartate + ATP = 4-phospho-L-aspartate + ADP [RHEA:23776]
Step 2 of 5: aspartate-semialdehyde dehydrogenase (EC 1.2.1.11). Genes: asd (CZ674_11670, A0A1R4GGP2)
  L-aspartate 4-semialdehyde + phosphate + NADP(+) = 4-phospho-L-aspartate + NADPH + H(+) [RHEA:24284]
Step 3 of 5: homoserine dehydrogenase (EC 1.1.1.3). Genes: CZ674_07380 (A0A1R4FY06)
  L-homoserine + NAD(+) = L-aspartate 4-semialdehyde + NADH + H(+) [RHEA:15757]
  L-homoserine + NADP(+) = L-aspartate 4-semialdehyde + NADPH + H(+) [RHEA:15761]
Step 4 of 5: homoserine kinase (EC 2.7.1.39). Genes: thrB (CZ674_07385, A0A1R4FY34)
  L-homoserine + ATP = O-phospho-L-homoserine + ADP + H(+) [RHEA:13985]

Pathway: L-threonine biosynthesis (amino-acid biosynthesis) in Agrococcus casei LMG 22410.
